Riboflavin biosynthesis in Fusarium denticulatum

Class: Cofactor biosynthesis. Proteins placed by automatic annotation (unreviewed entries).

Sub-pathway: 2-hydroxy-3-oxobutyl phosphate from D-ribulose 5-phosphate
Step 1 of 1: 3,4-dihydroxy-2-butanone-4-phosphate synthase (EC 4.1.99.12). Genes: FDENT_13580 (A0A8H5T111)
  D-ribulose 5-phosphate = (2S)-2-hydroxy-3-oxobutyl phosphate + formate + H(+) [RHEA:18457]

Sub-pathway: riboflavin from 2-hydroxy-3-oxobutyl phosphate and 5-amino-6-(D-ribitylamino)uracil
Step 1 of 2: 6,7-dimethyl-8-ribityllumazine synthase (EC 2.5.1.78). Genes: FDENT_3997 (A0A8H5XAR5)
  (2S)-2-hydroxy-3-oxobutyl phosphate + 5-amino-6-(D-ribitylamino)uracil = 6,7-dimethyl-8-(1-D-ribityl)lumazine + phosphate + 2 H2O + H(+) [RHEA:26152]
